Urea degradation in [Brevibacterium] flavum

Class: Nitrogen metabolism. Proteins placed by automatic annotation (unreviewed entries).

Sub-pathway: CO(2) and NH(3) from urea (urease route)
Step 1 of 1: urease (EC 3.5.1.5). Genes: ureA (YH66_00565, A0A0F6SQG2), ureB (YH66_00570, A0A0F6WPH8), ureC (YH66_00575, A0A0F6Z4I6)
  urea + 2 H2O + H(+) = hydrogencarbonate + 2 NH4(+) [RHEA:20557]
